L-homocysteine biosynthesis in Cephalotus follicularis

Class: Amino-acid biosynthesis. Proteins placed by automatic annotation (unreviewed entries).

Sub-pathway: L-homocysteine from S-adenosyl-L-homocysteine
Step 1 of 1: adenosylhomocysteinase (EC 3.13.2.1). Genes: CFOL_v3_19724 (A0A1Q3C7Q8)
  S-adenosyl-L-homocysteine + H2O = L-homocysteine + adenosine [RHEA:21708]
